Organism: Zea mays
Source: MapMan bin assignment (MapMan store resource 537)

Genes assigned to this bin (1):
- LOC103651544 (putative pentatricopeptide repeat-containing protein At5g09950)

MapMan bin: RNA processing > organelle machinery > RNA modification > C-to-U RNA editing > PPR-type RNA editing factor activities > RNA editing factor (MEF7)
Identifier: 16.6.2.2.4.5
Parent bin: RNA processing > organelle machinery > RNA modification > C-to-U RNA editing > PPR-type RNA editing factor activities
